N-glycan degradation in Westerdykella ornata

Class: Glycan metabolism. Proteins placed by automatic annotation (unreviewed entries).

Other members. Genes: EI97DRAFT_492646 (A0A6A6JVN0)
